# Nutrient uptake > iron uptake > iron storage

Organism: Ostreococcus lucimarinus
Source: MapMan bin assignment (Mercator4 X4, Ensembl Plants 39)

Nutrient uptake > iron uptake > iron storage > non-haem ferritin (2):
OSTLU_6922, OSTLU_7252

Nutrient uptake > iron uptake > iron storage > PIC-type iron transporter (1):
- OSTLU_6819 (predicted protein)

Nutrient uptake > iron uptake > iron storage > VIT-type iron transporter (1):
OSTLU_7084

Identifier: 25.4.5
Parent bin: Nutrient uptake > iron uptake
Child terms with annotated genes: Nutrient uptake > iron uptake > iron storage > non-haem ferritin (2); Nutrient uptake > iron uptake > iron storage > PIC-type iron transporter (1); Nutrient uptake > iron uptake > iron storage > VIT-type iron transporter (1)
